Protoheme biosynthesis in Actinocatenispora sera

Class: Porphyrin-containing compound metabolism. Proteins placed by automatic annotation (unreviewed entries).

Member: coproporphyrinogen III oxidase (coproporphyrin-forming) (EC 1.3.3.15). Genes: hemY (Asera_40330, A0A810L4W1)
  coproporphyrinogen III + 3 O2 = coproporphyrin III + 3 H2O2 [RHEA:43436]
Member: coproporphyrin ferrochelatase (EC 4.99.1.9). Genes: hemH (Asera_41470, A0A810L4U5)
  Fe-coproporphyrin III + 2 H(+) = coproporphyrin III + Fe(2+) [RHEA:49572]
